Betaine biosynthesis via choline pathway in Penicillium roqueforti FM164

Class: Amine and polyamine biosynthesis. Proteins placed by automatic annotation (unreviewed entries).

Sub-pathway: betaine aldehyde from choline (monooxygenase route)
Step 1 of 1: choline monooxygenase (EC 1.14.15.7). Genes: PROQFM164_S01g000083 (W6PWG8), PROQFM164_S02g002439 (W6Q6H0), PROQFM164_S02g001930 (W6QC91), PROQFM164_S04g001032 (W6QJG2), PROQFM164_S06g000353 (W6R6F2)
  choline + 2 reduced [2Fe-2S]-[ferredoxin] + O2 + 2 H(+) = betaine aldehyde hydrate + 2 oxidized [2Fe-2S]-[ferredoxin] + H2O [RHEA:17769]
